Organism: Geomonas silvestris. Proteins placed by automatic annotation (unreviewed entries).

Member: aconitate hydratase (EC 4.2.1.3); 2-methylcitrate dehydratase (EC 4.2.1.79). Genes: prpD (GMST_09570, A0A6V8MFC3)
  citrate = D-threo-isocitrate [RHEA:10336]
  (2S,3S)-2-methylcitrate = 2-methyl-cis-aconitate + H2O [RHEA:17725]
Member: aconitate hydratase (EC 4.2.1.3); 2-methylisocitrate dehydratase (EC 4.2.1.99). Genes: acnB (GMST_17850, A0A6V8MHI8)
  citrate = D-threo-isocitrate [RHEA:10336]
  (2S,3R)-3-hydroxybutane-1,2,3-tricarboxylate = 2-methyl-cis-aconitate + H2O [RHEA:17941]
Member: methylisocitrate lyase (EC 4.1.3.30). Genes: prpB (GMST_09590, A0A6V8MFG9)
  (2S,3R)-3-hydroxybutane-1,2,3-tricarboxylate = pyruvate + succinate [RHEA:16809]

Pathway: propanoate degradation (organic acid metabolism) in Geomonas silvestris.
